RNA polymerase in SAR86 cluster bacterium

Genome GCA_023703515.1 (Gammaproteobacteria); 6 of 16 orthologous groups present.

- RpoA, DNA-directed RNA polymerase, alpha subunit/40 kD subunit (COG0202): M9B40_00955 (URQ63359.1, 317 aa)
- RpoB, DNA-directed RNA polymerase, beta subunit/140 kD subunit (COG0085): M9B40_00805 (URQ63332.1, 1350 aa)
- RpoC, DNA-directed RNA polymerase, beta' subunit/160 kD subunit (COG0086): M9B40_00810 (URQ63333.1, 1372 aa)
- RpoD, DNA-directed RNA polymerase, sigma subunit (sigma70/sigma32) (COG0568): M9B40_00425 (URQ63265.1, 607 aa), M9B40_05245 (URQ63130.1, 282 aa)
- RpoE, DNA-directed RNA polymerase specialized sigma subunit, sigma24 family (COG1595): M9B40_02940 (URQ62703.1, 161 aa)
- RpoZ, DNA-directed RNA polymerase, subunit K/omega (COG1758): M9B40_04975 (URQ63078.1, 83 aa)
Not found in this genome: RpoE (COG3343), RpoEps (COG5503), RpoF (COG1460), RpoN (COG1508), FliA (COG1191), RPB5 (COG2012), RPB7 (COG1095), RPB9 (COG1594), RPB11 (COG1761), RPC10 (COG1996)
